Fatty acid elongation in Penicillium chrysogenum
Subsystem of Penicillium chrysogenum (RamanLab/Metabolic-Modelling-of-the-ISS-Microbiome), a genome-scale metabolic model of Penicillium chrysogenum. It holds 12 reactions and 8 genes.
The model file names no subsystems; reactions are grouped by the subsystem or pathway that their identifiers have in BiGG, VMH, KEGG or MetaCyc, so a group may be only a fragment of its pathway.

- 3-oxomyristoyl-CoA + CoA → Acetyl-CoA + Lauroyl-CoA in the compartment x0. acetyl-CoA C-acyltransferase, encoded by EN45_047340 and EN45_068180 and EN45_112460.
- 3-Oxodecanoyl-CoA + CoA → Acetyl-CoA + Octanoyl-CoA in the compartment x0. acetyl-CoA C-acyltransferase (EC 2.3.1.16), encoded by EN45_047340 and EN45_068180 and EN45_112460.
- 3-oxomyristoyl-CoA + CoA → Acetyl-CoA + Lauroyl-CoA in the m0. 3-ketoacyl-CoA thiolase, encoded by EN45_068180 and EN45_112460.
- (2E)-Decenoyl-CoA + H2O → 3-hydroxydecanoyl-CoA in the compartment x0. enoyl-CoA hydratase, encoded by EN45_017550 and EN45_006760 and EN45_005790 and EN45_003430.
- 3-Oxodecanoyl-CoA + CoA → Acetyl-CoA + Octanoyl-CoA in the m0. 3-ketoacyl-CoA thiolase (EC 2.3.1.16), encoded by EN45_068180 and EN45_112460.
- 3-Oxopalmitoyl-CoA + CoA → Acetyl-CoA + Myristoyl-CoA in the m0. 3-ketoacyl-CoA thiolase (EC 2.3.1.16, 2.3.1.155), encoded by EN45_068180 and EN45_112460.
- 3-Oxopalmitoyl-CoA + CoA → Acetyl-CoA + Myristoyl-CoA in the compartment x0. acetyl-CoA C-acyltransferase (EC 2.3.1.16, 2.3.1.155), encoded by EN45_047340 and EN45_068180 and EN45_112460.
- 3-Oxododecanoyl-CoA + CoA → Acetyl-CoA + Decanoyl-CoA in the m0. 3-ketoacyl-CoA thiolase (EC 2.3.1.16), encoded by EN45_068180 and EN45_112460.
- 3-Oxooctanoyl-CoA + CoA → Acetyl-CoA + Hexanoyl-CoA in the m0. 3-ketoacyl-CoA thiolase (EC 2.3.1.16), encoded by EN45_068180 and EN45_112460.
- 3-Oxododecanoyl-CoA + CoA → Acetyl-CoA + Decanoyl-CoA in the compartment x0. acetyl-CoA C-acyltransferase (EC 2.3.1.16), encoded by EN45_047340 and EN45_068180 and EN45_112460.
- (2E)-Decenoyl-CoA + H2O ⇌ 3-hydroxydecanoyl-CoA in the m0. enoyl-CoA hydratase, encoded by EN45_007130 and EN45_006760.
- 3-Oxohexanoyl-CoA + CoA → Acetyl-CoA + Butyryl-CoA in the m0. 3-ketoacyl-CoA thiolase (EC 2.3.1.16, 2.3.1.9), encoded by EN45_068180 and EN45_112460.

Genes: EN45_047340, EN45_068180, EN45_112460, EN45_017550, EN45_006760, EN45_005790, EN45_003430, EN45_007130